Organism: Fusarium coffeatum. Proteins placed by automatic annotation (unreviewed entries).

Sub-pathway: (S)-3-hydroxy-3-methylglutaryl-CoA from 3-isovaleryl-CoA
Step 2 of 3: methylcrotonoyl-CoA carboxylase (EC 6.4.1.4). Genes: FIESC28_00676 (A0A366SCN4)
  3-methylbut-2-enoyl-CoA + hydrogencarbonate + ATP = 3-methyl-(2E)-glutaconyl-CoA + ADP + phosphate + H(+) [RHEA:13589]

Pathway: L-leucine degradation (amino-acid degradation) in Fusarium coffeatum.
